Thiamine diphosphate biosynthesis in Thermasporomyces composti

Class: Cofactor biosynthesis. Proteins placed by automatic annotation (unreviewed entries).

Sub-pathway: 4-amino-2-methyl-5-diphosphomethylpyrimidine from 5-amino-1-(5-phospho-D-ribosyl)imidazole
Step 2 of 3: hydroxymethylpyrimidine kinase (EC 2.7.1.49); phosphooxymethylpyrimidine kinase (EC 2.7.4.7). Genes: DFJ64_0645 (A0A3D9VD94)
  4-amino-5-hydroxymethyl-2-methylpyrimidine + ATP = 4-amino-2-methyl-5-(phosphooxymethyl)pyrimidine + ADP + H(+) [RHEA:23096]
  4-amino-2-methyl-5-(phosphooxymethyl)pyrimidine + ATP = 4-amino-2-methyl-5-(diphosphooxymethyl)pyrimidine + ADP [RHEA:19893]

Sub-pathway: 4-methyl-5-(2-phosphoethyl)-thiazole from 5-(2-hydroxyethyl)-4-methylthiazole
Step 1 of 1: hydroxyethylthiazole kinase (EC 2.7.1.50). Genes: thiM (DFJ64_0647, A0A3D9V3K0)
  5-(2-hydroxyethyl)-4-methylthiazole + ATP = 4-methyl-5-(2-phosphooxyethyl)-thiazole + ADP + H(+) [RHEA:24212]

Sub-pathway: thiamine phosphate from 4-amino-2-methyl-5-diphosphomethylpyrimidine and 4-methyl-5-(2-phosphoethyl)-thiazole
Step 1 of 1: thiamine phosphate synthase (EC 2.5.1.3). Genes: thiE (DFJ64_0646, A0A3D9V0F0)
  2-[(2R,5Z)-2-carboxy-4-methylthiazol-5(2H)-ylidene]ethyl phosphate + 4-amino-2-methyl-5-(diphosphooxymethyl)pyrimidine + 2 H(+) = thiamine phosphate + CO2 + diphosphate [RHEA:47844]
  4-methyl-5-(2-phosphooxyethyl)-thiazole + 4-amino-2-methyl-5-(diphosphooxymethyl)pyrimidine + H(+) = thiamine phosphate + diphosphate [RHEA:22328]
  2-(2-carboxy-4-methylthiazol-5-yl)ethyl phosphate + 4-amino-2-methyl-5-(diphosphooxymethyl)pyrimidine + 2 H(+) = thiamine phosphate + CO2 + diphosphate [RHEA:47848]

Sub-pathway: thiamine diphosphate from thiamine phosphate
Step 1 of 1: thiamine-phosphate kinase (EC 2.7.4.16). Genes: thiL (DFJ64_0603, A0A3D9VD52)
  thiamine phosphate + ATP = thiamine diphosphate + ADP [RHEA:15913]

Not placed at a step:
Member: tRNA uracil 4-sulfurtransferase (EC 2.8.1.4). Genes: thiI (DFJ64_0443, A0A3D9UZV7)
  [ThiI sulfur-carrier protein]-S-sulfanyl-L-cysteine + a uridine in tRNA + 2 reduced [2Fe-2S]-[ferredoxin] + ATP + H(+) = [ThiI sulfur-carrier protein]-L-cysteine + a 4-thiouridine in tRNA + 2 oxidized [2Fe-2S]-[ferredoxin] + AMP + diphosphate [RHEA:24176]
  [ThiS sulfur-carrier protein]-C-terminal Gly-Gly-AMP + S-sulfanyl-L-cysteinyl-[cysteine desulfurase] + AH2 = [ThiS sulfur-carrier protein]-C-terminal-Gly-aminoethanethioate + L-cysteinyl-[cysteine desulfurase] + A + AMP + 2 H(+) [RHEA:43340]
